Pantothenate and CoA biosynthesis - Ostrea edulis (European flat oyster)
KEGG pathway oed00770
Organism: Ostrea edulis (European flat oyster) (Eukaryotes > Animals > other Protostomes > Mollusks)
Genes are placed on KEGG's reference pathway by orthology. The organism may not use every step.
Class: Metabolism > Metabolism of cofactors and vitamins

[Coenzyme A biosynthesis, pantothenate => CoA (module M00120, complete in this genome)]
1) Pantothenate => D-4'-Phosphopantothenate. ATP + Pantothenate <=> ADP + D-4'-Phosphopantothenate (R03018, EC 2.7.1.33). Catalysed by type II pantothenate kinase: 125658180.
2) D-4'-Phosphopantothenate => (R)-4'-Phosphopantothenoyl-L-cysteine. ATP + D-4'-Phosphopantothenate + L-Cysteine <=> AMP + Diphosphate + (R)-4'-Phosphopantothenoyl-L-cysteine (R04230, EC 6.3.2.51). Catalysed by phosphopantothenate---cysteine ligase (ATP): 125645750.
3) (R)-4'-Phosphopantothenoyl-L-cysteine => Pantetheine 4'-phosphate. (R)-4'-Phosphopantothenoyl-L-cysteine <=> Pantetheine 4'-phosphate + CO2 (R03269, EC 4.1.1.36). Catalysed by phosphopantothenoylcysteine decarboxylase: 125679244.
4) Pantetheine 4'-phosphate <=> Dephospho-CoA. ATP + Pantetheine 4'-phosphate <=> Diphosphate + Dephospho-CoA (R03035, EC 2.7.7.3). Catalysed by phosphopantetheine adenylyltransferase / dephospho-CoA kinase: 125665542.
5) Dephospho-CoA => CoA. ATP + Dephospho-CoA <=> ADP + CoA (R00130, EC 2.7.1.24). Catalysed by phosphopantetheine adenylyltransferase / dephospho-CoA kinase: 125665542.

[Pyrimidine degradation, uracil => beta-alanine, thymine => 3-aminoisobutanoate (module M00046, complete in this genome)]
1) Uracil <=> 5,6-Dihydrouracil. 5,6-Dihydrouracil + NADP+ <=> Uracil + NADPH + H+ (R00978, EC 1.3.1.2). Catalysed by dihydropyrimidine dehydrogenase (NADP+): 125669990.
2) 5,6-Dihydrouracil => 3-Ureidopropionate. 5,6-Dihydrouracil + H2O <=> 3-Ureidopropionate (R02269, EC 3.5.2.2). Catalysed by dihydropyrimidinase: 125683643.
3) 3-Ureidopropionate => beta-Alanine. 3-Ureidopropionate + H2O <=> beta-Alanine + CO2 + Ammonia (R00905, EC 3.5.1.6). Catalysed by beta-ureidopropionase: 125659674.
4) New starting compound: Thymine => (R)-5,6-Dihydrothymine. (R)-5,6-Dihydrothymine + NADP+ <=> Thymine + NADPH + H+ (R01415, EC 1.3.1.2). Catalysed by dihydropyrimidine dehydrogenase (NADP+): 125669990.
5) (R)-5,6-Dihydrothymine => (R)-3-Ureidoisobutyrate. (R)-5,6-Dihydrothymine + H2O <=> (R)-3-Ureidoisobutyrate (R03055, EC 3.5.2.2). Catalysed by dihydropyrimidinase: 125683643.
6) (R)-3-Ureidoisobutyrate => (R)-3-Amino-2-methylpropanoate. (R)-3-Ureidoisobutyrate + H2O <=> (R)-3-Amino-2-methylpropanoate + CO2 + Ammonia (R04666, EC 3.5.1.6). Catalysed by beta-ureidopropionase: 125659674.

[Further reactions]
  L-Valine <=> 3-Methyl-2-oxobutanoic acid. L-Valine + 2-Oxoglutarate <=> 3-Methyl-2-oxobutanoic acid + L-Glutamate (R01214, EC 2.6.1.42). Catalysed by branched-chain amino acid aminotransferase: 125683015.
  L-Aspartate => beta-Alanine. L-Aspartate <=> beta-Alanine + CO2 (R00489, EC 4.1.1.11). Catalysed by sulfinoalanine decarboxylase / aspartate 1-decarboxylase: 125646540, 125649507, 125664109.
  Spermine => 3-Aminopropanal. Spermine + Oxygen + H2O <=> Spermidine + 3-Aminopropanal + Hydrogen peroxide (R09076, EC 1.5.3.17). Catalysed by polyamine oxidase: 125646288.
  3-Aminopropanal => beta-Alanine. 3-Aminopropanal + NAD+ + H2O <=> beta-Alanine + NADH + H+ (R00904, EC 1.2.1.3). Catalysed by aldehyde dehydrogenase (NAD+): 125650221, 125675612.
  CoA + Apo-[acyl-carrier protein] => Acyl-carrier protein + Adenosine 3',5'-bisphosphate. CoA + Apo-[acyl-carrier protein] <=> Adenosine 3',5'-bisphosphate + Acyl-carrier protein (R01625, EC 2.7.8.-). Catalysed by 4'-phosphopantetheinyl transferase: 125679366.
  Pantetheine => Pantetheine 4'-phosphate. ATP + Pantetheine <=> ADP + Pantetheine 4'-phosphate (R02971, EC 2.7.1.33). Catalysed by type II pantothenate kinase: 125658180.
  Pantetheine => Pantothenate. Pantetheine + H2O <=> Pantothenate + Cysteamine (R02973, EC 3.5.1.92). Catalysed by pantetheine hydrolase: 125678926.
  N-((R)-Pantothenoyl)-L-cysteine => (R)-4'-Phosphopantothenoyl-L-cysteine. ATP + N-((R)-Pantothenoyl)-L-cysteine <=> ADP + (R)-4'-Phosphopantothenoyl-L-cysteine (R04391, EC 2.7.1.33). Catalysed by type II pantothenate kinase: 125658180.

[Modules complete in this genome]
  Pyrimidine degradation, uracil => beta-alanine, thymine => 3-aminoisobutanoate (M00046)
  Coenzyme A biosynthesis, pantothenate => CoA (M00120)
